One subsystem of ecModel_batch_curated (Yeast-Species-GEMs, ec_Eremothecium_sinecaudum_GEM), a genome-scale metabolic model of Eremothecium sinecaudum: 895 reactions and 38 genes (part 2 of 7).

- pmet_r_2488 [endoplasmic reticulum membrane] + 9.7012e-06 prot_A0A0X8HUT1 [cytoplasm] -> H+ [endoplasmic reticulum membrane] + S-adenosyl-L-homocysteine [endoplasmic reticulum membrane] + phosphatidyl-N-methylethanolamine (1-16:0, 2-16:1) [endoplasmic reticulum membrane]. PE methyltransferase (1-16:0, 2-16:1), ER membrane (No1), encoded by CHO2.
- S-adenosyl-L-methionine [endoplasmic reticulum membrane] + phosphatidyl-N-methylethanolamine (1-16:0, 2-16:1) [endoplasmic reticulum membrane] + 3.9683e-05 prot_A0A0X8HTK2 [cytoplasm] -> H+ [endoplasmic reticulum membrane] + S-adenosyl-L-homocysteine [endoplasmic reticulum membrane] + phosphatidyl-N,N-dimethylethanolamine (1-16:0, 2-16:1) [endoplasmic reticulum membrane]. phosphatidyl-N-methylethanolamine methyltransferase (1-16:0, 2-16:1), ER membrane (No1), encoded by OPI3.
- S-adenosyl-L-methionine [endoplasmic reticulum membrane] + phosphatidyl-N,N-dimethylethanolamine (1-16:0, 2-16:1) [endoplasmic reticulum membrane] + 3.9683e-05 prot_A0A0X8HTK2 [cytoplasm] -> H+ [endoplasmic reticulum membrane] + S-adenosyl-L-homocysteine [endoplasmic reticulum membrane] + phosphatidylcholine (1-16:0, 2-16:1) [endoplasmic reticulum membrane]. phosphatidyl-N,N-dimethylethanolamine methyltransferase (1-16:0, 2-16:1), ER membrane (No1), encoded by OPI3.
- H2O [endoplasmic reticulum membrane] + phosphatidylcholine (1-16:0, 2-16:1) [endoplasmic reticulum membrane] + 1.4065e-07 prot_A0A109UXZ4 [cytoplasm] -> H+ [endoplasmic reticulum membrane] + palmitoleate [endoplasmic reticulum membrane] + 1-acylglycerophosphocholine (16:0) [endoplasmic reticulum membrane]. PC phospholipase B (1-16:0, 2-16:1), ER membrane (No1), encoded by NTE1.
- pmet_r_2488 [endoplasmic reticulum membrane] + 3.9683e-05 prot_A0A0X8HTK2 [cytoplasm] -> H+ [endoplasmic reticulum membrane] + S-adenosyl-L-homocysteine [endoplasmic reticulum membrane] + phosphatidyl-N-methylethanolamine (1-16:0, 2-16:1) [endoplasmic reticulum membrane]. PE methyltransferase (1-16:0, 2-16:1), ER membrane (No2), encoded by OPI3.
- diglyceride (1-16:0, 2-16:1) + CDP-choline -> H+ + CMP + phosphatidylcholine (1-16:0, 2-16:1) in the endoplasmic reticulum membrane. cholinephosphotransferase (1-16:0, 2-16:1), ER membrane (EC 2.7.8.1, 2.7.8.2), encoded by EPT1 or CPT1.
- oleoyl-CoA + 1-acyl-sn-glycerol 3-phosphate (16:0) -> pmet_r_2333 in the endoplasmic reticulum membrane. 1-acyl-sn-glycerol-3-phosphate acyltransferase (1-16:0, 2-18:1), ER membrane (arm), encoded by SLC1 or ALE1.
- pmet_r_2333 [endoplasmic reticulum membrane] + 0.0037037 prot_A0A109UVZ2 [cytoplasm] -> CoA [endoplasmic reticulum membrane] + phosphatidate (1-16:0, 2-18:1) [endoplasmic reticulum membrane]. 1-acyl-sn-glycerol-3-phosphate acyltransferase (1-16:0, 2-18:1), ER membrane (No1), encoded by SLC1.
- pmet_r_2333 [endoplasmic reticulum membrane] + 0.0037037 prot_A0A0X8HRH7 [cytoplasm] -> CoA [endoplasmic reticulum membrane] + phosphatidate (1-16:0, 2-18:1) [endoplasmic reticulum membrane]. 1-acyl-sn-glycerol-3-phosphate acyltransferase (1-16:0, 2-18:1), ER membrane (No2), encoded by ALE1.
- palmitoleoyl-CoA(4-) + glycerol 3-phosphate -> CoA + 1-acyl-sn-glycerol 3-phosphate (16:1) in the endoplasmic reticulum membrane. glycerol-3-phosphate acyltransferase (16:1), ER membrane (EC 2.3.1.15, 2.3.1.42), encoded by SCT1 or GPT2.
- palmitoleoyl-CoA(4-) + 1-acyl-sn-glycerol 3-phosphate (16:1) -> CoA + phosphatidate (1-16:1, 2-16:1) in the endoplasmic reticulum membrane. 1-acyl-sn-glycerol-3-phosphate acyltransferase (1-16:1, 2-16:1), ER membrane (EC 2.3.1.23, 2.3.1.51), encoded by ALE1.
- oleoyl-CoA + 1-acyl-sn-glycerol 3-phosphate (16:1) -> pmet_r_2335 in the endoplasmic reticulum membrane. 1-acyl-sn-glycerol-3-phosphate acyltransferase (1-16:1, 2-18:1), ER membrane (arm), encoded by SLC1 or ALE1.
- 0.0037037 prot_A0A109UVZ2 [cytoplasm] + pmet_r_2335 [endoplasmic reticulum membrane] -> CoA [endoplasmic reticulum membrane] + phosphatidate (1-16:1, 2-18:1) [endoplasmic reticulum membrane]. 1-acyl-sn-glycerol-3-phosphate acyltransferase (1-16:1, 2-18:1), ER membrane (No1), encoded by SLC1.
- 0.0037037 prot_A0A0X8HRH7 [cytoplasm] + pmet_r_2335 [endoplasmic reticulum membrane] -> CoA [endoplasmic reticulum membrane] + phosphatidate (1-16:1, 2-18:1) [endoplasmic reticulum membrane]. 1-acyl-sn-glycerol-3-phosphate acyltransferase (1-16:1, 2-18:1), ER membrane (No2), encoded by ALE1.
- stearoyl-CoA + glycerol 3-phosphate -> CoA + 1-acyl-sn-glycerol 3-phosphate (18:0) in the endoplasmic reticulum membrane. glycerol-3-phosphate acyltransferase (18:0), ER membrane (EC 2.3.1.15, 2.3.1.42), encoded by GPT2.
- palmitoleoyl-CoA(4-) + 1-acyl-sn-glycerol 3-phosphate (18:0) -> CoA + phosphatidate (1-18:0, 2-16:1) in the endoplasmic reticulum membrane. 1-acyl-sn-glycerol-3-phosphate acyltransferase (1-18:0, 2-16:1), ER membrane (EC 2.3.1.23, 2.3.1.51), encoded by ALE1.
- oleoyl-CoA + 1-acyl-sn-glycerol 3-phosphate (18:0) -> pmet_r_2337 in the endoplasmic reticulum membrane. 1-acyl-sn-glycerol-3-phosphate acyltransferase (1-18:0, 2-18:1), ER membrane (arm), encoded by SLC1 or ALE1.
- 0.0037037 prot_A0A109UVZ2 [cytoplasm] + pmet_r_2337 [endoplasmic reticulum membrane] -> CoA [endoplasmic reticulum membrane] + phosphatidate (1-18:0, 2-18:1) [endoplasmic reticulum membrane]. 1-acyl-sn-glycerol-3-phosphate acyltransferase (1-18:0, 2-18:1), ER membrane (No1), encoded by SLC1.
- 0.0037037 prot_A0A0X8HRH7 [cytoplasm] + pmet_r_2337 [endoplasmic reticulum membrane] -> CoA [endoplasmic reticulum membrane] + phosphatidate (1-18:0, 2-18:1) [endoplasmic reticulum membrane]. 1-acyl-sn-glycerol-3-phosphate acyltransferase (1-18:0, 2-18:1), ER membrane (No2), encoded by ALE1.
- oleoyl-CoA + glycerol 3-phosphate -> CoA + 1-acyl-sn-glycerol 3-phosphate (18:1) in the endoplasmic reticulum membrane. glycerol-3-phosphate acyltransferase (18:1), ER membrane (EC 2.3.1.15, 2.3.1.42), encoded by GPT2.
- palmitoleoyl-CoA(4-) + 1-acyl-sn-glycerol 3-phosphate (18:1) -> CoA + phosphatidate (1-18:1, 2-16:1) in the endoplasmic reticulum membrane. 1-acyl-sn-glycerol-3-phosphate acyltransferase (1-18:1, 2-16:1), ER membrane (EC 2.3.1.23, 2.3.1.51), encoded by ALE1.
- oleoyl-CoA + 1-acyl-sn-glycerol 3-phosphate (18:1) -> pmet_r_2339 in the endoplasmic reticulum membrane. 1-acyl-sn-glycerol-3-phosphate acyltransferase (1-18:1, 2-18:1), ER membrane (arm), encoded by SLC1 or ALE1.
- 0.0037037 prot_A0A109UVZ2 [cytoplasm] + pmet_r_2339 [endoplasmic reticulum membrane] -> CoA [endoplasmic reticulum membrane] + phosphatidate (1-18:1, 2-18:1) [endoplasmic reticulum membrane]. 1-acyl-sn-glycerol-3-phosphate acyltransferase (1-18:1, 2-18:1), ER membrane (No1), encoded by SLC1.
- 0.0037037 prot_A0A0X8HRH7 [cytoplasm] + pmet_r_2339 [endoplasmic reticulum membrane] -> CoA [endoplasmic reticulum membrane] + phosphatidate (1-18:1, 2-18:1) [endoplasmic reticulum membrane]. 1-acyl-sn-glycerol-3-phosphate acyltransferase (1-18:1, 2-18:1), ER membrane (No2), encoded by ALE1.
- palmitoyl-CoA + dihydroxyacetone phosphate -> CoA + acylglycerone phosphate (16:0) in the endoplasmic reticulum membrane. dihydroxyacetone phosphate acyltransferase (16:0), ER membrane (EC 2.3.1.15, 2.3.1.42), encoded by SCT1 or GPT2.
- H+ + NADPH + acylglycerone phosphate (16:0) -> NADP(+) + 1-acyl-sn-glycerol 3-phosphate (16:0) in the endoplasmic reticulum membrane. acyl dhap reductase (16:0), ER membrane (EC 1.1.1.101), encoded by AYR1.
- palmitoleoyl-CoA(4-) + dihydroxyacetone phosphate -> CoA + acylglycerone phosphate (16:1) in the endoplasmic reticulum membrane. dihydroxyacetone phosphate acyltransferase (16:1), ER membrane (EC 2.3.1.15, 2.3.1.42), encoded by SCT1 or GPT2.
- H+ + NADPH + acylglycerone phosphate (16:1) -> NADP(+) + 1-acyl-sn-glycerol 3-phosphate (16:1) in the endoplasmic reticulum membrane. acyl dhap reductase (16:1), ER membrane (EC 1.1.1.101), encoded by AYR1.
- stearoyl-CoA + dihydroxyacetone phosphate -> CoA + acylglycerone phosphate (18:0) in the endoplasmic reticulum membrane. dihydroxyacetone phosphate acyltransferase (18:0), ER membrane (EC 2.3.1.15, 2.3.1.42), encoded by GPT2.
- H+ + NADPH + acylglycerone phosphate (18:0) -> NADP(+) + 1-acyl-sn-glycerol 3-phosphate (18:0) in the endoplasmic reticulum membrane. acyl dhap reductase (18:0), ER membrane (EC 1.1.1.101), encoded by AYR1.
- oleoyl-CoA + dihydroxyacetone phosphate -> CoA + acylglycerone phosphate (18:1) in the endoplasmic reticulum membrane. dihydroxyacetone phosphate acyltransferase (18:1), ER membrane (EC 2.3.1.15, 2.3.1.42), encoded by GPT2.
- H+ + NADPH + acylglycerone phosphate (18:1) -> NADP(+) + 1-acyl-sn-glycerol 3-phosphate (18:1) in the endoplasmic reticulum membrane. acyl dhap reductase (18:1), ER membrane (EC 1.1.1.101), encoded by AYR1.
- glycerol 3-phosphate + palmitoyl-CoA -> CoA + 1-acyl-sn-glycerol 3-phosphate (16:0) in the lipid particle. glycerol-3-phosphate acyltransferase (16:0), lipid particle (EC 2.3.1.15, 2.3.1.42), encoded by GPT2.
- oleoyl-CoA + 1-acyl-sn-glycerol 3-phosphate (16:0) -> pmet_r_2340 in the lipid particle. 1-acyl-sn-glycerol-3-phosphate acyltransferase (1-16:0, 2-18:1), lipid particle (arm), encoded by SLC1 or TGL4 or TGL5.
- 0.0037037 prot_A0A109UVZ2 [cytoplasm] + pmet_r_2340 [lipid particle] -> CoA [lipid particle] + phosphatidate (1-16:0, 2-18:1) [lipid particle]. 1-acyl-sn-glycerol-3-phosphate acyltransferase (1-16:0, 2-18:1), lipid particle (No1), encoded by SLC1.
- pmet_r_2340 [lipid particle] + 4.3862e-09 prot_A0A0X8HT89 [cytoplasm] -> CoA [lipid particle] + phosphatidate (1-16:0, 2-18:1) [lipid particle]. 1-acyl-sn-glycerol-3-phosphate acyltransferase (1-16:0, 2-18:1), lipid particle (No2), encoded by TGL4.
- glycerol 3-phosphate + palmitoleoyl-CoA(4-) -> CoA + 1-acyl-sn-glycerol 3-phosphate (16:1) in the lipid particle. glycerol-3-phosphate acyltransferase (16:1), lipid particle (EC 2.3.1.15, 2.3.1.42), encoded by GPT2.
- oleoyl-CoA + 1-acyl-sn-glycerol 3-phosphate (16:1) -> pmet_r_2341 in the lipid particle. 1-acyl-sn-glycerol-3-phosphate acyltransferase (1-16:1, 2-18:1), lipid particle (arm), encoded by SLC1 or TGL4 or TGL5.
- 0.0037037 prot_A0A109UVZ2 [cytoplasm] + pmet_r_2341 [lipid particle] -> CoA [lipid particle] + phosphatidate (1-16:1, 2-18:1) [lipid particle]. 1-acyl-sn-glycerol-3-phosphate acyltransferase (1-16:1, 2-18:1), lipid particle (No1), encoded by SLC1.
- 4.3862e-09 prot_A0A0X8HT89 [cytoplasm] + pmet_r_2341 [lipid particle] -> CoA [lipid particle] + phosphatidate (1-16:1, 2-18:1) [lipid particle]. 1-acyl-sn-glycerol-3-phosphate acyltransferase (1-16:1, 2-18:1), lipid particle (No2), encoded by TGL4.
- glycerol 3-phosphate + stearoyl-CoA -> CoA + 1-acyl-sn-glycerol 3-phosphate (18:0) in the lipid particle. glycerol-3-phosphate acyltransferase (18:0), lipid particle (EC 2.3.1.15, 2.3.1.42), encoded by GPT2.
- oleoyl-CoA + 1-acyl-sn-glycerol 3-phosphate (18:0) -> pmet_r_2342 in the lipid particle. 1-acyl-sn-glycerol-3-phosphate acyltransferase (1-18:0, 2-18:1), lipid particle (arm), encoded by SLC1 or TGL4 or TGL5.
- 0.0037037 prot_A0A109UVZ2 [cytoplasm] + pmet_r_2342 [lipid particle] -> CoA [lipid particle] + phosphatidate (1-18:0, 2-18:1) [lipid particle]. 1-acyl-sn-glycerol-3-phosphate acyltransferase (1-18:0, 2-18:1), lipid particle (No1), encoded by SLC1.
- 4.3862e-09 prot_A0A0X8HT89 [cytoplasm] + pmet_r_2342 [lipid particle] -> CoA [lipid particle] + phosphatidate (1-18:0, 2-18:1) [lipid particle]. 1-acyl-sn-glycerol-3-phosphate acyltransferase (1-18:0, 2-18:1), lipid particle (No2), encoded by TGL4.
- glycerol 3-phosphate + oleoyl-CoA -> CoA + 1-acyl-sn-glycerol 3-phosphate (18:1) in the lipid particle. glycerol-3-phosphate acyltransferase (18:1), lipid particle (EC 2.3.1.15, 2.3.1.42), encoded by GPT2.
- oleoyl-CoA + 1-acyl-sn-glycerol 3-phosphate (18:1) -> pmet_r_2343 in the lipid particle. 1-acyl-sn-glycerol-3-phosphate acyltransferase (1-18:1, 2-18:1), lipid particle (arm), encoded by SLC1 or TGL4 or TGL5.
- 0.0037037 prot_A0A109UVZ2 [cytoplasm] + pmet_r_2343 [lipid particle] -> CoA [lipid particle] + phosphatidate (1-18:1, 2-18:1) [lipid particle]. 1-acyl-sn-glycerol-3-phosphate acyltransferase (1-18:1, 2-18:1), lipid particle (No1), encoded by SLC1.
- 4.3862e-09 prot_A0A0X8HT89 [cytoplasm] + pmet_r_2343 [lipid particle] -> CoA [lipid particle] + phosphatidate (1-18:1, 2-18:1) [lipid particle]. 1-acyl-sn-glycerol-3-phosphate acyltransferase (1-18:1, 2-18:1), lipid particle (No2), encoded by TGL4.
- dihydroxyacetone phosphate + palmitoyl-CoA -> CoA + acylglycerone phosphate (16:0) in the lipid particle. dihydroxyacetone phosphate acyltransferase (16:0), lipid particle (EC 2.3.1.15, 2.3.1.42), encoded by GPT2.
- H+ + acylglycerone phosphate (16:0) + NADPH -> 1-acyl-sn-glycerol 3-phosphate (16:0) + NADP(+) in the lipid particle. acyl dhap reductase (16:0), lipid particle (EC 1.1.1.101), encoded by AYR1.
- dihydroxyacetone phosphate + palmitoleoyl-CoA(4-) -> CoA + acylglycerone phosphate (16:1) in the lipid particle. dihydroxyacetone phosphate acyltransferase (16:1), lipid particle (EC 2.3.1.15, 2.3.1.42), encoded by GPT2.
- H+ + acylglycerone phosphate (16:1) + NADPH -> 1-acyl-sn-glycerol 3-phosphate (16:1) + NADP(+) in the lipid particle. acyl dhap reductase (16:1), lipid particle (EC 1.1.1.101), encoded by AYR1.
- dihydroxyacetone phosphate + stearoyl-CoA -> CoA + acylglycerone phosphate (18:0) in the lipid particle. dihydroxyacetone phosphate acyltransferase (18:0), lipid particle (EC 2.3.1.15, 2.3.1.42), encoded by GPT2.
- H+ + acylglycerone phosphate (18:0) + NADPH -> 1-acyl-sn-glycerol 3-phosphate (18:0) + NADP(+) in the lipid particle. acyl dhap reductase (18:0), lipid particle (EC 1.1.1.101), encoded by AYR1.
- dihydroxyacetone phosphate + oleoyl-CoA -> CoA + acylglycerone phosphate (18:1) in the lipid particle. dihydroxyacetone phosphate acyltransferase (18:1), lipid particle (EC 2.3.1.15, 2.3.1.42), encoded by GPT2.
- H+ + acylglycerone phosphate (18:1) + NADPH -> 1-acyl-sn-glycerol 3-phosphate (18:1) + NADP(+) in the lipid particle. acyl dhap reductase (18:1), lipid particle (EC 1.1.1.101), encoded by AYR1.
- H2O + phosphatidylethanolamine (1-16:0, 2-16:1) -> H+ + palmitoleate + 1-acylglycerophosphoethanolamine (16:0) in the cell envelope. PE phospholipase B (1-16:0, 2-16:1), cell envelope (EC 3.1.1.5), encoded by PLB2.
- H2O + 1-acylglycerophosphoethanolamine (16:0) -> H+ + palmitate + sn-glycero-3-phosphoethanolamine in the cell envelope. LPE phospholipase B (16:0), cell envelope (EC 3.1.1.5), encoded by PLB2.
- H2O + phosphatidylethanolamine (1-16:1, 2-16:1) -> H+ + palmitoleate + 1-acylglycerophosphoethanolamine (16:1) in the cell envelope. PE phospholipase B (1-16:1, 2-16:1), cell envelope (EC 3.1.1.5), encoded by PLB2.
- H2O + 1-acylglycerophosphoethanolamine (16:1) -> H+ + palmitoleate + sn-glycero-3-phosphoethanolamine in the cell envelope. LPE phospholipase B (16:1), cell envelope (EC 3.1.1.5), encoded by PLB2.
- H2O + phosphatidylethanolamine (1-18:0, 2-16:1) -> H+ + palmitoleate + 1-acylglycerophosphoethanolamine (18:0) in the cell envelope. PE phospholipase B (1-18:0, 2-16:1), cell envelope (EC 3.1.1.5), encoded by PLB2.
- H2O + 1-acylglycerophosphoethanolamine (18:0) -> H+ + stearate + sn-glycero-3-phosphoethanolamine in the cell envelope. LPE phospholipase B (18:0), cell envelope (EC 3.1.1.5), encoded by PLB2.
- H2O + phosphatidylethanolamine (1-18:1, 2-16:1) -> H+ + palmitoleate + 1-acylglycerophosphoethanolamine (18:1) in the cell envelope. PE phospholipase B (1-18:1, 2-16:1), cell envelope (EC 3.1.1.5), encoded by PLB2.
- H2O + 1-acylglycerophosphoethanolamine (18:1) -> H+ + oleate + sn-glycero-3-phosphoethanolamine in the cell envelope. LPE phospholipase B (18:1), cell envelope (EC 3.1.1.5), encoded by PLB2.
- H2O + phosphatidylethanolamine (1-16:0, 2-18:1) -> H+ + oleate + 1-acylglycerophosphoethanolamine (16:0) in the cell envelope. PE phospholipase B (1-16:0, 2-18:1), cell envelope (EC 3.1.1.5), encoded by PLB2.
- H2O + phosphatidylethanolamine (1-16:1, 2-18:1) -> H+ + oleate + 1-acylglycerophosphoethanolamine (16:1) in the cell envelope. PE phospholipase B (1-16:1, 2-18:1), cell envelope (EC 3.1.1.5), encoded by PLB2.
- H2O + phosphatidylethanolamine (1-18:0, 2-18:1) -> H+ + oleate + 1-acylglycerophosphoethanolamine (18:0) in the cell envelope. PE phospholipase B (1-18:0, 2-18:1), cell envelope (EC 3.1.1.5), encoded by PLB2.
- H2O + phosphatidylethanolamine (1-18:1, 2-18:1) -> H+ + oleate + 1-acylglycerophosphoethanolamine (18:1) in the cell envelope. PE phospholipase B (1-18:1, 2-18:1), cell envelope (EC 3.1.1.5), encoded by PLB2.
- H2O + phosphatidyl-L-serine (1-16:0, 2-16:1) -> H+ + palmitoleate + 1-acylglycerophosphoserine (16:0) in the cell envelope. PS phospholipase B (1-16:0, 2-16:1), cell envelope (EC 3.1.1.5), encoded by PLB2 or PLB3.
- H2O + 1-acylglycerophosphoserine (16:0) -> H+ + palmitate + sn-glycero-3-phosphoserine in the cell envelope. LPS phospholipase B (16:0), cell envelope (EC 3.1.1.5), encoded by PLB2 or PLB3.
- H2O + phosphatidyl-L-serine (1-16:1, 2-16:1) -> H+ + palmitoleate + 1-acylglycerophosphoserine (16:1) in the cell envelope. PS phospholipase B (1-16:1, 2-16:1), cell envelope (EC 3.1.1.5), encoded by PLB2 or PLB3.
- H2O + 1-acylglycerophosphoserine (16:1) -> H+ + palmitoleate + sn-glycero-3-phosphoserine in the cell envelope. LPS phospholipase B (16:1), cell envelope (EC 3.1.1.5), encoded by PLB2 or PLB3.
- H2O + phosphatidyl-L-serine (1-18:0, 2-16:1) -> H+ + palmitoleate + 1-acylglycerophosphoserine (18:0) in the cell envelope. PS phospholipase B (1-18:0, 2-16:1), cell envelope (EC 3.1.1.5), encoded by PLB2 or PLB3.
- H2O + 1-acylglycerophosphoserine (18:0) -> H+ + stearate + sn-glycero-3-phosphoserine in the cell envelope. LPS phospholipase B (18:0), cell envelope (EC 3.1.1.5), encoded by PLB2 or PLB3.
- H2O + phosphatidyl-L-serine (1-18:1, 2-16:1) -> H+ + palmitoleate + 1-acylglycerophosphoserine (18:1) in the cell envelope. PS phospholipase B (1-18:1, 2-16:1), cell envelope (EC 3.1.1.5), encoded by PLB2 or PLB3.
- H2O + 1-acylglycerophosphoserine (18:1) -> H+ + oleate + sn-glycero-3-phosphoserine in the cell envelope. LPS phospholipase B (18:1), cell envelope (EC 3.1.1.5), encoded by PLB2 or PLB3.
- H2O + phosphatidyl-L-serine (1-16:0, 2-18:1) -> H+ + oleate + 1-acylglycerophosphoserine (16:0) in the cell envelope. PS phospholipase B (1-16:0, 2-18:1), cell envelope (EC 3.1.1.5), encoded by PLB2 or PLB3.
- H2O + phosphatidyl-L-serine (1-16:1, 2-18:1) -> H+ + oleate + 1-acylglycerophosphoserine (16:1) in the cell envelope. PS phospholipase B (1-16:1, 2-18:1), cell envelope (EC 3.1.1.5), encoded by PLB2 or PLB3.
- H2O + phosphatidyl-L-serine (1-18:0, 2-18:1) -> H+ + oleate + 1-acylglycerophosphoserine (18:0) in the cell envelope. PS phospholipase B (1-18:0, 2-18:1), cell envelope (EC 3.1.1.5), encoded by PLB2 or PLB3.
- H2O + phosphatidyl-L-serine (1-18:1, 2-18:1) -> H+ + oleate + 1-acylglycerophosphoserine (18:1) in the cell envelope. PS phospholipase B (1-18:1, 2-18:1), cell envelope (EC 3.1.1.5), encoded by PLB2 or PLB3.
- 1-phosphatidyl-1D-myo-inositol (1-16:0, 2-16:1) + H2O -> H+ + palmitoleate + 1-acylglycerophosphoinositol (16:0) in the cell envelope. PI phospholipase B (1-16:0, 2-16:1), cell envelope (EC 3.1.1.5), encoded by PLB3.
- H2O + 1-acylglycerophosphoinositol (16:0) -> H+ + palmitate + 1-(sn-glycero-3-phospho)-1D-myo-inositol in the cell envelope. LPI phospholipase B (16:0), cell envelope (EC 3.1.1.5), encoded by PLB3.
- 1-phosphatidyl-1D-myo-inositol (1-16:1, 2-16:1) + H2O -> H+ + palmitoleate + 1-acylglycerophosphoinositol (16:1) in the cell envelope. PI phospholipase B (1-16:1, 2-16:1), cell envelope (EC 3.1.1.5), encoded by PLB3.
- H2O + 1-acylglycerophosphoinositol (16:1) -> H+ + palmitoleate + 1-(sn-glycero-3-phospho)-1D-myo-inositol in the cell envelope. LPI phospholipase B (16:1), cell envelope (EC 3.1.1.5), encoded by PLB3.
- 1-phosphatidyl-1D-myo-inositol (1-18:0, 2-16:1) + H2O -> H+ + palmitoleate + 1-acylglycerophosphoinositol (18:0) in the cell envelope. PI phospholipase B (1-18:0, 2-16:1), cell envelope (EC 3.1.1.5), encoded by PLB3.
- H2O + 1-acylglycerophosphoinositol (18:0) -> H+ + stearate + 1-(sn-glycero-3-phospho)-1D-myo-inositol in the cell envelope. LPI phospholipase B (18:0), cell envelope (EC 3.1.1.5), encoded by PLB3.
- 1-phosphatidyl-1D-myo-inositol (1-18:1, 2-16:1) + H2O -> H+ + palmitoleate + 1-acylglycerophosphoinositol (18:1) in the cell envelope. PI phospholipase B (1-18:1, 2-16:1), cell envelope (EC 3.1.1.5), encoded by PLB3.
- H2O + 1-acylglycerophosphoinositol (18:1) -> H+ + oleate + 1-(sn-glycero-3-phospho)-1D-myo-inositol in the cell envelope. LPI phospholipase B (18:1), cell envelope (EC 3.1.1.5), encoded by PLB3.
- 1-phosphatidyl-1D-myo-inositol (1-16:0, 2-18:1) + H2O -> H+ + oleate + 1-acylglycerophosphoinositol (16:0) in the cell envelope. PI phospholipase B (1-16:0, 2-18:1), cell envelope (EC 3.1.1.5), encoded by PLB3.
- 1-phosphatidyl-1D-myo-inositol (1-16:1, 2-18:1) + H2O -> H+ + oleate + 1-acylglycerophosphoinositol (16:1) in the cell envelope. PI phospholipase B (1-16:1, 2-18:1), cell envelope (EC 3.1.1.5), encoded by PLB3.
- 1-phosphatidyl-1D-myo-inositol (1-18:0, 2-18:1) + H2O -> H+ + oleate + 1-acylglycerophosphoinositol (18:0) in the cell envelope. PI phospholipase B (1-18:0, 2-18:1), cell envelope (EC 3.1.1.5), encoded by PLB3.
- 1-phosphatidyl-1D-myo-inositol (1-18:1, 2-18:1) + H2O -> H+ + oleate + 1-acylglycerophosphoinositol (18:1) in the cell envelope. PI phospholipase B (1-18:1, 2-18:1), cell envelope (EC 3.1.1.5), encoded by PLB3.
- phosphatidylcholine (1-16:0, 2-16:1) + H2O -> choline + H+ + phosphatidate (1-16:0, 2-16:1) in the cell envelope. PC phospholipase D (1-16:0, 2-16:1), cell envelope (EC 3.1.4.4), encoded by AW171_hschr21190.
- H2O + phosphatidylcholine (1-16:1, 2-16:1) -> choline + H+ + phosphatidate (1-16:1, 2-16:1) in the cell envelope. PC phospholipase D (1-16:1, 2-16:1), cell envelope (EC 3.1.4.4), encoded by AW171_hschr21190.
- H2O + phosphatidylcholine (1-18:0, 2-16:1) -> choline + H+ + phosphatidate (1-18:0, 2-16:1) in the cell envelope. PC phospholipase D (1-18:0, 2-16:1), cell envelope (EC 3.1.4.4), encoded by AW171_hschr21190.
- H2O + phosphatidylcholine (1-18:1, 2-16:1) -> choline + H+ + phosphatidate (1-18:1, 2-16:1) in the cell envelope. PC phospholipase D (1-18:1, 2-16:1), cell envelope (EC 3.1.4.4), encoded by AW171_hschr21190.
- H2O + phosphatidylcholine (1-16:0, 2-18:1) -> choline + H+ + phosphatidate (1-16:0, 2-18:1) in the cell envelope. PC phospholipase D (1-16:0, 2-18:1), cell envelope (EC 3.1.4.4), encoded by AW171_hschr21190.
- H2O + phosphatidylcholine (1-16:1, 2-18:1) -> choline + H+ + phosphatidate (1-16:1, 2-18:1) in the cell envelope. PC phospholipase D (1-16:1, 2-18:1), cell envelope (EC 3.1.4.4), encoded by AW171_hschr21190.
- H2O + phosphatidylcholine (1-18:0, 2-18:1) -> choline + H+ + phosphatidate (1-18:0, 2-18:1) in the cell envelope. PC phospholipase D (1-18:0, 2-18:1), cell envelope (EC 3.1.4.4), encoded by AW171_hschr21190.
- H2O + phosphatidylcholine (1-18:1, 2-18:1) -> choline + H+ + phosphatidate (1-18:1, 2-18:1) in the cell envelope. PC phospholipase D (1-18:1, 2-18:1), cell envelope (EC 3.1.4.4), encoded by AW171_hschr21190.
- H2O + 1,2-diacylglycerol 3-diphosphate (1-16:0, 2-16:1) -> phosphatidate (1-16:0, 2-16:1) + phosphate + H+ in the vacuolar membrane. DGPP phosphatase (1-16:0, 2-16:1), vacuolar membrane (EC 3.1.3.4, 3.1.3.81), encoded by DPP1.
- phosphatidate (1-16:0, 2-16:1) + H2O -> phosphate + diglyceride (1-16:0, 2-16:1) in the vacuolar membrane. PA phosphatase (1-16:0, 2-16:1), vacuolar membrane (EC 3.1.3.4, 3.1.3.81), encoded by DPP1.
- H2O + 1,2-diacylglycerol 3-diphosphate (1-16:1, 2-16:1) -> phosphate + phosphatidate (1-16:1, 2-16:1) + H+ in the vacuolar membrane. DGPP phosphatase (1-16:1, 2-16:1), vacuolar membrane (EC 3.1.3.4, 3.1.3.81), encoded by DPP1.
- H2O + phosphatidate (1-16:1, 2-16:1) -> phosphate + diglyceride (1-16:1, 2-16:1) in the vacuolar membrane. PA phosphatase (1-16:1, 2-16:1), vacuolar membrane (EC 3.1.3.4, 3.1.3.81), encoded by DPP1.
- H2O + 1,2-diacylglycerol 3-diphosphate (1-18:0, 2-16:1) -> phosphate + phosphatidate (1-18:0, 2-16:1) + H+ in the vacuolar membrane. DGPP phosphatase (1-18:0, 2-16:1), vacuolar membrane (EC 3.1.3.4, 3.1.3.81), encoded by DPP1.
- H2O + phosphatidate (1-18:0, 2-16:1) -> phosphate + diglyceride (1-18:0, 2-16:1) in the vacuolar membrane. PA phosphatase (1-18:0, 2-16:1), vacuolar membrane (EC 3.1.3.4, 3.1.3.81), encoded by DPP1.
- H2O + 1,2-diacylglycerol 3-diphosphate (1-18:1, 2-16:1) -> phosphate + phosphatidate (1-18:1, 2-16:1) + H+ in the vacuolar membrane. DGPP phosphatase (1-18:1, 2-16:1), vacuolar membrane (EC 3.1.3.4, 3.1.3.81), encoded by DPP1.
- H2O + phosphatidate (1-18:1, 2-16:1) -> phosphate + diglyceride (1-18:1, 2-16:1) in the vacuolar membrane. PA phosphatase (1-18:1, 2-16:1), vacuolar membrane (EC 3.1.3.4, 3.1.3.81), encoded by DPP1.
- H2O + 1,2-diacylglycerol 3-diphosphate (1-16:0, 2-18:1) -> phosphate + phosphatidate (1-16:0, 2-18:1) + H+ in the vacuolar membrane. DGPP phosphatase (1-16:0, 2-18:1), vacuolar membrane (EC 3.1.3.4, 3.1.3.81), encoded by DPP1.
- H2O + phosphatidate (1-16:0, 2-18:1) -> phosphate + diglyceride (1-16:0, 2-18:1) in the vacuolar membrane. PA phosphatase (1-16:0, 2-18:1), vacuolar membrane (EC 3.1.3.4, 3.1.3.81), encoded by DPP1.
- H2O + 1,2-diacylglycerol 3-diphosphate (1-16:1, 2-18:1) -> phosphate + phosphatidate (1-16:1, 2-18:1) + H+ in the vacuolar membrane. DGPP phosphatase (1-16:1, 2-18:1), vacuolar membrane (EC 3.1.3.4, 3.1.3.81), encoded by DPP1.
- H2O + phosphatidate (1-16:1, 2-18:1) -> phosphate + diglyceride (1-16:1, 2-18:1) in the vacuolar membrane. PA phosphatase (1-16:1, 2-18:1), vacuolar membrane (EC 3.1.3.4, 3.1.3.81), encoded by DPP1.
- H2O + 1,2-diacylglycerol 3-diphosphate (1-18:0, 2-18:1) -> phosphate + phosphatidate (1-18:0, 2-18:1) + H+ in the vacuolar membrane. DGPP phosphatase (1-18:0, 2-18:1), vacuolar membrane (EC 3.1.3.4, 3.1.3.81), encoded by DPP1.
- H2O + phosphatidate (1-18:0, 2-18:1) -> phosphate + diglyceride (1-18:0, 2-18:1) in the vacuolar membrane. PA phosphatase (1-18:0, 2-18:1), vacuolar membrane (EC 3.1.3.4, 3.1.3.81), encoded by DPP1.
- H2O + 1,2-diacylglycerol 3-diphosphate (1-18:1, 2-18:1) -> phosphate + phosphatidate (1-18:1, 2-18:1) + H+ in the vacuolar membrane. DGPP phosphatase (1-18:1, 2-18:1), vacuolar membrane (EC 3.1.3.4, 3.1.3.81), encoded by DPP1.
- H2O + phosphatidate (1-18:1, 2-18:1) -> phosphate + diglyceride (1-18:1, 2-18:1) in the vacuolar membrane. PA phosphatase (1-18:1, 2-18:1), vacuolar membrane (EC 3.1.3.4, 3.1.3.81), encoded by DPP1.
- H2O + 1-acyl-sn-glycerol 3-phosphate (16:0) -> phosphate + 1-monoglyceride (16:0) in the vacuolar membrane. lysoPA phosphatase (16:0), vacuolar membrane (EC 3.1.3.4, 3.1.3.81), encoded by DPP1.
- H2O + 1-acyl-sn-glycerol 3-phosphate (16:1) -> phosphate + 1-monoglyceride (16:1) in the vacuolar membrane. lysoPA phosphatase (16:1), vacuolar membrane (EC 3.1.3.4, 3.1.3.81), encoded by DPP1.
- H2O + 1-acyl-sn-glycerol 3-phosphate (18:0) -> phosphate + 1-monoglyceride (18:0) in the vacuolar membrane. lysoPA phosphatase (18:0), vacuolar membrane (EC 3.1.3.4, 3.1.3.81), encoded by DPP1.
- H2O + 1-acyl-sn-glycerol 3-phosphate (18:1) -> phosphate + 1-monoglyceride (18:1) in the vacuolar membrane. lysoPA phosphatase (18:1), vacuolar membrane (EC 3.1.3.4, 3.1.3.81), encoded by DPP1.
- H+ [mitochondrial membrane] + phosphatidyl-L-serine (1-16:0, 2-16:1) [mitochondrial membrane] + 0.0052083 prot_A0A109UXL7 [cytoplasm] -> CO2 [mitochondrial membrane] + phosphatidylethanolamine (1-16:0, 2-16:1) [mitochondrial membrane]. PS decarboxylase (1-16:0, 2-16:1), mitochondrial membrane (No1), encoded by PSD1.
- H+ [mitochondrial membrane] + phosphatidyl-L-serine (1-16:1, 2-16:1) [mitochondrial membrane] + 0.0052083 prot_A0A109UXL7 [cytoplasm] -> CO2 [mitochondrial membrane] + phosphatidylethanolamine (1-16:1, 2-16:1) [mitochondrial membrane]. PS decarboxylase (1-16:1, 2-16:1), mitochondrial membrane (No1), encoded by PSD1.
- H+ [mitochondrial membrane] + phosphatidyl-L-serine (1-18:0, 2-16:1) [mitochondrial membrane] + 0.0052083 prot_A0A109UXL7 [cytoplasm] -> CO2 [mitochondrial membrane] + phosphatidylethanolamine (1-18:0, 2-16:1) [mitochondrial membrane]. PS decarboxylase (1-18:0, 2-16:1), mitochondrial membrane (No1), encoded by PSD1.
- H+ [mitochondrial membrane] + phosphatidyl-L-serine (1-18:1, 2-16:1) [mitochondrial membrane] + 0.0052083 prot_A0A109UXL7 [cytoplasm] -> CO2 [mitochondrial membrane] + phosphatidylethanolamine (1-18:1, 2-16:1) [mitochondrial membrane]. PS decarboxylase (1-18:1, 2-16:1), mitochondrial membrane (No1), encoded by PSD1.
- H+ [mitochondrial membrane] + phosphatidyl-L-serine (1-16:0, 2-18:1) [mitochondrial membrane] + 0.0052083 prot_A0A109UXL7 [cytoplasm] -> CO2 [mitochondrial membrane] + phosphatidylethanolamine (1-16:0, 2-18:1) [mitochondrial membrane]. PS decarboxylase (1-16:0, 2-18:1), mitochondrial membrane (No1), encoded by PSD1.
- H+ [mitochondrial membrane] + phosphatidyl-L-serine (1-16:1, 2-18:1) [mitochondrial membrane] + 0.0052083 prot_A0A109UXL7 [cytoplasm] -> CO2 [mitochondrial membrane] + phosphatidylethanolamine (1-16:1, 2-18:1) [mitochondrial membrane]. PS decarboxylase (1-16:1, 2-18:1), mitochondrial membrane (No1), encoded by PSD1.
- H+ [mitochondrial membrane] + phosphatidyl-L-serine (1-18:0, 2-18:1) [mitochondrial membrane] + 0.0052083 prot_A0A109UXL7 [cytoplasm] -> CO2 [mitochondrial membrane] + phosphatidylethanolamine (1-18:0, 2-18:1) [mitochondrial membrane]. PS decarboxylase (1-18:0, 2-18:1), mitochondrial membrane (No1), encoded by PSD1.
- H+ [mitochondrial membrane] + phosphatidyl-L-serine (1-18:1, 2-18:1) [mitochondrial membrane] + 0.0052083 prot_A0A109UXL7 [cytoplasm] -> CO2 [mitochondrial membrane] + phosphatidylethanolamine (1-18:1, 2-18:1) [mitochondrial membrane]. PS decarboxylase (1-18:1, 2-18:1), mitochondrial membrane (No1), encoded by PSD1.
- phosphatidyl-L-serine (1-16:0, 2-16:1) [Golgi membrane] + H+ [Golgi membrane] + 0.0052083 prot_A0A0X8HWL3 [cytoplasm] -> CO2 [Golgi membrane] + phosphatidylethanolamine (1-16:0, 2-16:1) [Golgi membrane]. PS decarboxylase (1-16:0, 2-16:1), Golgi membrane (No1), encoded by PSD2.
- H+ [Golgi membrane] + phosphatidyl-L-serine (1-16:1, 2-16:1) [Golgi membrane] + 0.0052083 prot_A0A0X8HWL3 [cytoplasm] -> CO2 [Golgi membrane] + phosphatidylethanolamine (1-16:1, 2-16:1) [Golgi membrane]. PS decarboxylase (1-16:1, 2-16:1), Golgi membrane (No1), encoded by PSD2.
- H+ [Golgi membrane] + phosphatidyl-L-serine (1-18:0, 2-16:1) [Golgi membrane] + 0.0052083 prot_A0A0X8HWL3 [cytoplasm] -> CO2 [Golgi membrane] + phosphatidylethanolamine (1-18:0, 2-16:1) [Golgi membrane]. PS decarboxylase (1-18:0, 2-16:1), Golgi membrane (No1), encoded by PSD2.
- H+ [Golgi membrane] + phosphatidyl-L-serine (1-18:1, 2-16:1) [Golgi membrane] + 0.0052083 prot_A0A0X8HWL3 [cytoplasm] -> CO2 [Golgi membrane] + phosphatidylethanolamine (1-18:1, 2-16:1) [Golgi membrane]. PS decarboxylase (1-18:1, 2-16:1), Golgi membrane (No1), encoded by PSD2.
- H+ [Golgi membrane] + phosphatidyl-L-serine (1-16:0, 2-18:1) [Golgi membrane] + 0.0052083 prot_A0A0X8HWL3 [cytoplasm] -> CO2 [Golgi membrane] + phosphatidylethanolamine (1-16:0, 2-18:1) [Golgi membrane]. PS decarboxylase (1-16:0, 2-18:1), Golgi membrane (No1), encoded by PSD2.
- H+ [Golgi membrane] + phosphatidyl-L-serine (1-16:1, 2-18:1) [Golgi membrane] + 0.0052083 prot_A0A0X8HWL3 [cytoplasm] -> CO2 [Golgi membrane] + phosphatidylethanolamine (1-16:1, 2-18:1) [Golgi membrane]. PS decarboxylase (1-16:1, 2-18:1), Golgi membrane (No1), encoded by PSD2.
- H+ [Golgi membrane] + phosphatidyl-L-serine (1-18:0, 2-18:1) [Golgi membrane] + 0.0052083 prot_A0A0X8HWL3 [cytoplasm] -> CO2 [Golgi membrane] + phosphatidylethanolamine (1-18:0, 2-18:1) [Golgi membrane]. PS decarboxylase (1-18:0, 2-18:1), Golgi membrane (No1), encoded by PSD2.
- H+ [Golgi membrane] + phosphatidyl-L-serine (1-18:1, 2-18:1) [Golgi membrane] + 0.0052083 prot_A0A0X8HWL3 [cytoplasm] -> CO2 [Golgi membrane] + phosphatidylethanolamine (1-18:1, 2-18:1) [Golgi membrane]. PS decarboxylase (1-18:1, 2-18:1), Golgi membrane (No1), encoded by PSD2.
- phosphatidyl-L-serine (1-16:0, 2-16:1) [vacuolar membrane] + H+ [vacuolar membrane] + 0.0052083 prot_A0A0X8HWL3 [cytoplasm] -> CO2 [vacuolar membrane] + phosphatidylethanolamine (1-16:0, 2-16:1) [vacuolar membrane]. PS decarboxylase (1-16:0, 2-16:1), vacuolar membrane (No1), encoded by PSD2.
- H+ [vacuolar membrane] + phosphatidyl-L-serine (1-16:1, 2-16:1) [vacuolar membrane] + 0.0052083 prot_A0A0X8HWL3 [cytoplasm] -> CO2 [vacuolar membrane] + phosphatidylethanolamine (1-16:1, 2-16:1) [vacuolar membrane]. PS decarboxylase (1-16:1, 2-16:1), vacuolar membrane (No1), encoded by PSD2.
- H+ [vacuolar membrane] + phosphatidyl-L-serine (1-18:0, 2-16:1) [vacuolar membrane] + 0.0052083 prot_A0A0X8HWL3 [cytoplasm] -> CO2 [vacuolar membrane] + phosphatidylethanolamine (1-18:0, 2-16:1) [vacuolar membrane]. PS decarboxylase (1-18:0, 2-16:1), vacuolar membrane (No1), encoded by PSD2.
- H+ [vacuolar membrane] + phosphatidyl-L-serine (1-18:1, 2-16:1) [vacuolar membrane] + 0.0052083 prot_A0A0X8HWL3 [cytoplasm] -> CO2 [vacuolar membrane] + phosphatidylethanolamine (1-18:1, 2-16:1) [vacuolar membrane]. PS decarboxylase (1-18:1, 2-16:1), vacuolar membrane (No1), encoded by PSD2.
- H+ [vacuolar membrane] + phosphatidyl-L-serine (1-16:0, 2-18:1) [vacuolar membrane] + 0.0052083 prot_A0A0X8HWL3 [cytoplasm] -> CO2 [vacuolar membrane] + phosphatidylethanolamine (1-16:0, 2-18:1) [vacuolar membrane]. PS decarboxylase (1-16:0, 2-18:1), vacuolar membrane (No1), encoded by PSD2.
- H+ [vacuolar membrane] + phosphatidyl-L-serine (1-16:1, 2-18:1) [vacuolar membrane] + 0.0052083 prot_A0A0X8HWL3 [cytoplasm] -> CO2 [vacuolar membrane] + phosphatidylethanolamine (1-16:1, 2-18:1) [vacuolar membrane]. PS decarboxylase (1-16:1, 2-18:1), vacuolar membrane (No1), encoded by PSD2.
- H+ [vacuolar membrane] + phosphatidyl-L-serine (1-18:0, 2-18:1) [vacuolar membrane] + 0.0052083 prot_A0A0X8HWL3 [cytoplasm] -> CO2 [vacuolar membrane] + phosphatidylethanolamine (1-18:0, 2-18:1) [vacuolar membrane]. PS decarboxylase (1-18:0, 2-18:1), vacuolar membrane (No1), encoded by PSD2.
- H+ [vacuolar membrane] + phosphatidyl-L-serine (1-18:1, 2-18:1) [vacuolar membrane] + 0.0052083 prot_A0A0X8HWL3 [cytoplasm] -> CO2 [vacuolar membrane] + phosphatidylethanolamine (1-18:1, 2-18:1) [vacuolar membrane]. PS decarboxylase (1-18:1, 2-18:1), vacuolar membrane (No1), encoded by PSD2.
- triglyceride (1-16:0, 2-16:1, 3-16:0) + H2O -> pmet_r_3264 in the lipid particle. TAG lipase (1-16:0, 2-16:1, 3-16:0), lipid particle (arm), encoded by LDH1 or TGL4 or TGL3 or TGL5 or ATG15.
- pmet_r_3264 [lipid particle] + 4.3862e-09 prot_A0A120K287 [cytoplasm] -> H+ [lipid particle] + palmitate [lipid particle] + diglyceride (1-16:0, 2-16:1) [lipid particle]. TAG lipase (1-16:0, 2-16:1, 3-16:0), lipid particle (No1), encoded by LDH1.
- 4.3862e-09 prot_A0A0X8HT89 [cytoplasm] + pmet_r_3264 [lipid particle] -> H+ [lipid particle] + palmitate [lipid particle] + diglyceride (1-16:0, 2-16:1) [lipid particle]. TAG lipase (1-16:0, 2-16:1, 3-16:0), lipid particle (No2), encoded by TGL4.
- pmet_r_3264 [lipid particle] + 4.3862e-09 prot_A0A0X8HV47 [cytoplasm] -> H+ [lipid particle] + palmitate [lipid particle] + diglyceride (1-16:0, 2-16:1) [lipid particle]. TAG lipase (1-16:0, 2-16:1, 3-16:0), lipid particle (No3), encoded by TGL3.
- pmet_r_3264 [lipid particle] + 4.3862e-09 prot_A0A109V0K4 [cytoplasm] -> H+ [lipid particle] + palmitate [lipid particle] + diglyceride (1-16:0, 2-16:1) [lipid particle]. TAG lipase (1-16:0, 2-16:1, 3-16:0), lipid particle (No4), encoded by ATG15.
- triglyceride (1-16:0, 2-16:1, 3-16:1) + H2O -> pmet_r_3265 in the lipid particle. TAG lipase (1-16:0, 2-16:1, 3-16:1), lipid particle (arm), encoded by LDH1 or TGL4 or TGL3 or TGL5.
- 4.3862e-09 prot_A0A120K287 [cytoplasm] + pmet_r_3265 [lipid particle] -> H+ [lipid particle] + palmitoleate [lipid particle] + diglyceride (1-16:0, 2-16:1) [lipid particle]. TAG lipase (1-16:0, 2-16:1, 3-16:1), lipid particle (No1), encoded by LDH1.
- 4.3862e-09 prot_A0A0X8HT89 [cytoplasm] + pmet_r_3265 [lipid particle] -> H+ [lipid particle] + palmitoleate [lipid particle] + diglyceride (1-16:0, 2-16:1) [lipid particle]. TAG lipase (1-16:0, 2-16:1, 3-16:1), lipid particle (No2), encoded by TGL4.
- 4.3862e-09 prot_A0A0X8HV47 [cytoplasm] + pmet_r_3265 [lipid particle] -> H+ [lipid particle] + palmitoleate [lipid particle] + diglyceride (1-16:0, 2-16:1) [lipid particle]. TAG lipase (1-16:0, 2-16:1, 3-16:1), lipid particle (No3), encoded by TGL3.
- triglyceride (1-16:0, 2-16:1, 3-18:0) + H2O -> pmet_r_3266 in the lipid particle. TAG lipase (1-16:0, 2-16:1, 3-18:0), lipid particle (arm), encoded by LDH1 or TGL4 or TGL3 or TGL5.
- 4.3862e-09 prot_A0A120K287 [cytoplasm] + pmet_r_3266 [lipid particle] -> H+ [lipid particle] + stearate [lipid particle] + diglyceride (1-16:0, 2-16:1) [lipid particle]. TAG lipase (1-16:0, 2-16:1, 3-18:0), lipid particle (No1), encoded by LDH1.
- 4.3862e-09 prot_A0A0X8HT89 [cytoplasm] + pmet_r_3266 [lipid particle] -> H+ [lipid particle] + stearate [lipid particle] + diglyceride (1-16:0, 2-16:1) [lipid particle]. TAG lipase (1-16:0, 2-16:1, 3-18:0), lipid particle (No2), encoded by TGL4.
- 4.3862e-09 prot_A0A0X8HV47 [cytoplasm] + pmet_r_3266 [lipid particle] -> H+ [lipid particle] + stearate [lipid particle] + diglyceride (1-16:0, 2-16:1) [lipid particle]. TAG lipase (1-16:0, 2-16:1, 3-18:0), lipid particle (No3), encoded by TGL3.
- triglyceride (1-16:0, 2-16:1, 3-18:1) + H2O -> pmet_r_3267 in the lipid particle. TAG lipase (1-16:0, 2-16:1, 3-18:1), lipid particle (arm), encoded by LDH1 or TGL4 or TGL3 or TGL5.

Subsystem: Glycerophospholipid metabolism